Cucsa.312570 targets
Cucumis sativus, PlantRegMap

Method: promoter scan with the factor's binding motif, no further support

Genes with the motif in their promoter (411):
Cucsa.123070 Cucsa.378640 Cucsa.385270 Cucsa.271310 Cucsa.083120 Cucsa.259950 Cucsa.312880 Cucsa.166360 Cucsa.088520 Cucsa.041920 Cucsa.048170 Cucsa.364340 Cucsa.198530 Cucsa.202260 Cucsa.247020 Cucsa.395180 Cucsa.096250 Cucsa.386650 Cucsa.126640 Cucsa.148590 Cucsa.306550 Cucsa.320620 Cucsa.277650 Cucsa.088120 Cucsa.213070
Cucsa.095710 Cucsa.342900 Cucsa.092460 Cucsa.040350 Cucsa.161350 Cucsa.109370 Cucsa.245750 Cucsa.396030 Cucsa.260160 Cucsa.376280 Cucsa.254300 Cucsa.160320 Cucsa.046630 Cucsa.194130 Cucsa.088440 Cucsa.305610 Cucsa.274390 Cucsa.165410 Cucsa.112500 Cucsa.148180 Cucsa.104260 Cucsa.340120 Cucsa.310430 Cucsa.147000 Cucsa.321690
Cucsa.363720 Cucsa.249310 Cucsa.112900 Cucsa.252790 Cucsa.103540 Cucsa.043650 Cucsa.102490 Cucsa.132680 Cucsa.095200 Cucsa.345890 Cucsa.160930 Cucsa.398290 Cucsa.074730 Cucsa.123320 Cucsa.129410 Cucsa.106130 Cucsa.146730 Cucsa.350620 Cucsa.166070 Cucsa.165500 Cucsa.341540 Cucsa.165210 Cucsa.238100 Cucsa.129120 Cucsa.206960
Cucsa.396130 Cucsa.113400 Cucsa.196400 Cucsa.358500 Cucsa.333890 Cucsa.154560 Cucsa.129060 Cucsa.175380 Cucsa.121950 Cucsa.119820 Cucsa.162450 Cucsa.357540 Cucsa.091570 Cucsa.078550 Cucsa.119980 Cucsa.122030 Cucsa.012180 Cucsa.293920 Cucsa.237030 Cucsa.116360 Cucsa.257250 Cucsa.177410 Cucsa.362840 Cucsa.120180 Cucsa.311580
Cucsa.395760 Cucsa.045840 Cucsa.221380 Cucsa.041950 Cucsa.120100 Cucsa.197790 Cucsa.245550 Cucsa.331900 Cucsa.198930 Cucsa.318640 Cucsa.253960 Cucsa.356210 Cucsa.085620 Cucsa.326120 Cucsa.180730 Cucsa.040380 Cucsa.307780 Cucsa.368510 Cucsa.352550 Cucsa.078060 Cucsa.142050 Cucsa.151870 Cucsa.151860 Cucsa.332700 Cucsa.342940
Cucsa.106600 Cucsa.201290 Cucsa.076070 Cucsa.078820 Cucsa.043320 Cucsa.289460 Cucsa.321570 Cucsa.385720 Cucsa.200080 Cucsa.126880 Cucsa.044400 Cucsa.124020 Cucsa.178300 Cucsa.137060 Cucsa.196700 Cucsa.363580 Cucsa.255800 Cucsa.178330 Cucsa.078840 Cucsa.132560 Cucsa.089370 Cucsa.364160 Cucsa.288700 Cucsa.011090 Cucsa.165870
Cucsa.378730 Cucsa.051050 Cucsa.307020 Cucsa.135840 Cucsa.359620 Cucsa.238250 Cucsa.178130 Cucsa.271930 Cucsa.140470 Cucsa.175350 Cucsa.367300 Cucsa.339540 Cucsa.213120 Cucsa.397200 Cucsa.395710 Cucsa.184630 Cucsa.308150 Cucsa.026550 Cucsa.252110 Cucsa.155960 Cucsa.063140 Cucsa.152080 Cucsa.132500 Cucsa.325280 Cucsa.356310
Cucsa.256420 Cucsa.356030 Cucsa.086090 Cucsa.105440 Cucsa.342590 Cucsa.338240 Cucsa.136230 Cucsa.059850 Cucsa.078220 Cucsa.240520 Cucsa.066370 Cucsa.175460 Cucsa.326640 Cucsa.352870 Cucsa.112600 Cucsa.177230 Cucsa.227400 Cucsa.259140 Cucsa.205470 Cucsa.300810 Cucsa.385330 Cucsa.298420 Cucsa.139800 Cucsa.280990 Cucsa.241600
Cucsa.338130 Cucsa.283550 Cucsa.310590 Cucsa.044200 Cucsa.359710 Cucsa.107350 Cucsa.358910 Cucsa.046260 Cucsa.140430 Cucsa.360630 Cucsa.106840 Cucsa.061280 Cucsa.139560 Cucsa.304230 Cucsa.016480 Cucsa.095980 Cucsa.286460 Cucsa.254860 Cucsa.306830 Cucsa.185790 Cucsa.325790 Cucsa.134680 Cucsa.038810 Cucsa.162190 Cucsa.113480
Cucsa.017460 Cucsa.142400 Cucsa.114220 Cucsa.078370 Cucsa.232640 Cucsa.357530 Cucsa.192490 Cucsa.298520 Cucsa.069440 Cucsa.328180 Cucsa.185810 Cucsa.043260 Cucsa.271050 Cucsa.217870 Cucsa.031540 Cucsa.283540 Cucsa.383820 Cucsa.105230 Cucsa.089050 Cucsa.303870 Cucsa.023970 Cucsa.102480 Cucsa.397270 Cucsa.099910 Cucsa.330080
Cucsa.251760 Cucsa.309470 Cucsa.115190 Cucsa.176110 Cucsa.098430 Cucsa.288810 Cucsa.200420 Cucsa.197240 Cucsa.091080 Cucsa.398180 Cucsa.240980 Cucsa.338420 Cucsa.138690 Cucsa.176320 Cucsa.256530 Cucsa.118480 Cucsa.078520 Cucsa.318550 Cucsa.220000 Cucsa.056200 Cucsa.165380 Cucsa.395100 Cucsa.232550 Cucsa.124590 Cucsa.120680
Cucsa.325210 Cucsa.219150 Cucsa.259620 Cucsa.314450 Cucsa.072550 Cucsa.092410 Cucsa.128330 Cucsa.156860 Cucsa.365080 Cucsa.054170 Cucsa.011150 Cucsa.085720 Cucsa.311080 Cucsa.176900 Cucsa.146990 Cucsa.167010 Cucsa.360090 Cucsa.169090 Cucsa.254320 Cucsa.036130 Cucsa.000890 Cucsa.160220 Cucsa.041620 Cucsa.250240 Cucsa.161470
Cucsa.301860 Cucsa.063780 Cucsa.043030 Cucsa.102560 Cucsa.365360 Cucsa.323330 Cucsa.255520 Cucsa.158500 Cucsa.091850 Cucsa.259420 Cucsa.237980 Cucsa.105870 Cucsa.236500 Cucsa.202030 Cucsa.259050 Cucsa.048440 Cucsa.177450 Cucsa.343000 Cucsa.362510 Cucsa.084840 Cucsa.327930 Cucsa.236070 Cucsa.060060 Cucsa.310450 Cucsa.278970
Cucsa.078630 Cucsa.181920 Cucsa.158140 Cucsa.377980 Cucsa.359700 Cucsa.185180 Cucsa.197120 Cucsa.308470 Cucsa.066320 Cucsa.166080 Cucsa.104000 Cucsa.288580 Cucsa.087670 Cucsa.255120 Cucsa.126300 Cucsa.397720 Cucsa.018350 Cucsa.247040 Cucsa.398200 Cucsa.362050 Cucsa.237690 Cucsa.259920 Cucsa.328650 Cucsa.245670 Cucsa.149140
Cucsa.258920 Cucsa.102870 Cucsa.193290 Cucsa.192300 Cucsa.164240 Cucsa.136570 Cucsa.089980 Cucsa.123210 Cucsa.356520 Cucsa.201860 Cucsa.005310 Cucsa.306850 Cucsa.024110 Cucsa.125470 Cucsa.241900 Cucsa.115600 Cucsa.055300 Cucsa.219990 Cucsa.334300 Cucsa.370350 Cucsa.085240 Cucsa.272070 Cucsa.283440 Cucsa.385310 Cucsa.286440
Cucsa.236990 Cucsa.093960 Cucsa.169980 Cucsa.114900 Cucsa.104880 Cucsa.398750 Cucsa.089110 Cucsa.109130 Cucsa.144650 Cucsa.041740 Cucsa.094420 Cucsa.167820 Cucsa.100470 Cucsa.285530 Cucsa.303780 Cucsa.285090 Cucsa.050260 Cucsa.107280 Cucsa.159990 Cucsa.394640 Cucsa.123470 Cucsa.046520 Cucsa.250290 Cucsa.256910 Cucsa.116310
Cucsa.200460 Cucsa.106700 Cucsa.198150 Cucsa.171670 Cucsa.302480 Cucsa.303130 Cucsa.284630 Cucsa.238240 Cucsa.360690 Cucsa.142740 Cucsa.146720
